Glycerophospholipid metabolism in Kushneria avicenniae DSM 23439 (part 1 of 2)
Subsystem of EMBL GEMs Kushneria avicenniae DSM 23439, a genome-scale metabolic model of Kushneria avicenniae DSM 23439. It holds 174 reactions and 22 genes.
The model file names no subsystems; reactions are grouped by the subsystem or pathway that their identifiers have in BiGG, VMH, KEGG or MetaCyc, so a group may be only a fragment of its pathway.

1. Acyl-(acyl carrier protein):phosphate acyltransferase (C12:0)
   Dodecanoyl-ACP (n-C12:0ACP) + H+ + Phosphate → Acyl carrier protein + Dodecanoly-phosphate (n-C12:0)  (cytosol)
   Genes: WP_019951639.1 and WP_090130118.1

2. Acylphosphatase (C12:0)
   Dodecanoly-phosphate (n-C12:0) + H2O → Dodecanoate (n-C12:0) + 2 H+ + Phosphate  (cytosol)
   Genes: WP_090130737.1

3. 2-acyl-glycerophospho-ethanolamine acyltransferase (n-C12:0)
   2-Acyl-sn-glycero-3-phosphoethanolamine (n-C12:0) + ATP + Dodecanoate (n-C12:0) → AMP + Phosphatidylethanolamine (didodecanoyl, n-C12:0) + Diphosphate  (cytosol)
   Genes: WP_090131955.1

4. 2-acyl-glycerophospho-glycerol acyltransferase (n-C12:0)
   2-Acyl-sn-glycero-3-phosphoglycerol (n-C12:0) + ATP + Dodecanoate (n-C12:0) → AMP + Phosphatidylglycerol (didodecanoyl, n-C12:0) + Diphosphate  (cytosol)
   Genes: WP_090131955.1

5. Acyl-(acyl carrier protein):phosphate acyltransferase (C14:0)
   H+ + Myristoyl-ACP (n-C14:0ACP) + Phosphate → Acyl carrier protein + Tetradecanoyl-phosphate (n-C14:0)  (cytosol)
   Genes: WP_019951639.1 and WP_090130118.1

6. Acylphosphatase (C14:0)
   H2O + Tetradecanoyl-phosphate (n-C14:0) → 2 H+ + Phosphate + Tetradecanoate (n-C14:0)  (cytosol)
   Genes: WP_090130737.1

7. 2-acyl-glycerophospho-ethanolamine acyltransferase (n-C14:0)
   2-Acyl-sn-glycero-3-phosphoethanolamine (n-C14:0) + ATP + Tetradecanoate (n-C14:0) → AMP + Phosphatidylethanolamine (ditetradecanoyl, n-C14:0) + Diphosphate  (cytosol)
   Genes: WP_090131955.1

8. 2-acyl-glycerophospho-glycerol acyltransferase (n-C14:0)
   2-Acyl-sn-glycero-3-phosphoglycerol (n-C14:0) + ATP + Tetradecanoate (n-C14:0) → AMP + Phosphatidylglycerol (ditetradecanoyl, n-C14:0) + Diphosphate  (cytosol)
   Genes: WP_090131955.1

9. Acyl-(acyl carrier protein):phosphate acyltransferase (C14:1)
   H+ + Phosphate + Cis-tetradec-7-enoyl-[acyl-carrier protein] (n-C14:1) → Acyl carrier protein + Tetradecanoyl-phosphate (n-C14:1)  (cytosol)
   Genes: WP_019951639.1 and WP_090130118.1

10. Acylphosphatase (C14:1)
   H2O + Tetradecanoyl-phosphate (n-C14:1) → 2 H+ + Phosphate + Tetradecenoate (n-C14:1)  (cytosol)
   Genes: WP_090130737.1

11. 2-acyl-glycerophospho-ethanolamine acyltransferase (n-C14:1)
   2-Acyl-sn-glycero-3-phosphoethanolamine (n-C14:1) + ATP + Tetradecenoate (n-C14:1) → AMP + Phosphatidylethanolamine (ditetradec-7-enoyl, n-C14:1) + Diphosphate  (cytosol)
   Genes: WP_090131955.1

12. 2-acyl-glycerophospho-glycerol acyltransferase (n-C14:1)
   2-Acyl-sn-glycero-3-phosphoglycerol (n-C14:1) + ATP + Tetradecenoate (n-C14:1) → AMP + Phosphatidylglycerol (ditetradec-7-enoyl, n-C14:1) + Diphosphate  (cytosol)
   Genes: WP_090131955.1

13. Acyl-(acyl carrier protein):phosphate acyltransferase (C16:0)
   H+ + Palmitoyl-ACP (n-C16:0ACP) + Phosphate → Acyl carrier protein + Hexadecanoyl-phosphate (n-C16:0)  (cytosol)
   Genes: WP_019951639.1 and WP_090130118.1

14. Acylphosphatase (C16:0)
   H2O + Hexadecanoyl-phosphate (n-C16:0) → 2 H+ + Hexadecanoate (n-C16:0) + Phosphate  (cytosol)
   Genes: WP_090130737.1

15. 2-acyl-glycerophospho-ethanolamine acyltransferase (n-C16:0), EC 2.3.1.40
   2-Acyl-sn-glycero-3-phosphoethanolamine (n-C16:0) + ATP + Hexadecanoate (n-C16:0) → AMP + Phosphatidylethanolamine (dihexadecanoyl, n-C16:0) + Diphosphate  (cytosol)
   Genes: WP_090131955.1

16. 2-acyl-glycerophospho-glycerol acyltransferase (n-C16:0)
   2-Acyl-sn-glycero-3-phosphoglycerol (n-C16:0) + ATP + Hexadecanoate (n-C16:0) → AMP + Phosphatidylglycerol (dihexadecanoyl, n-C16:0) + Diphosphate  (cytosol)
   Genes: WP_090131955.1

17. Acyl-(acyl carrier protein):phosphate acyltransferase (C16:1)
   H+ + Cis-hexadec-9-enoyl-[acyl-carrier protein] (n-C16:1) + Phosphate → Acyl carrier protein + Hexadecanoyl-phosphate (n-C16:1)  (cytosol)
   Genes: WP_019951639.1 and WP_090130118.1

18. Acylphosphatase (C16:1)
   H2O + Hexadecanoyl-phosphate (n-C16:1) → 2 H+ + Hexadecenoate (n-C16:1) + Phosphate  (cytosol)
   Genes: WP_090130737.1

19. 2-acyl-glycerophospho-ethanolamine acyltransferase (n-C16:1)
   2-Acyl-sn-glycero-3-phosphoethanolamine (n-C16:1) + ATP + Hexadecenoate (n-C16:1) → AMP + Phosphatidylethanolamine (dihexadec-9enoyl, n-C16:1) + Diphosphate  (cytosol)
   Genes: WP_090131955.1

20. 2-acyl-glycerophospho-glycerol acyltransferase (n-C16:1)
   2-Acyl-sn-glycero-3-phosphoglycerol (n-C16:1) + ATP + Hexadecenoate (n-C16:1) → AMP + Phosphatidylglycerol (dihexadec-9-enoyl, n-C16:1) + Diphosphate  (cytosol)
   Genes: WP_090131955.1

21. Acyl-(acyl carrier protein):phosphate acyltransferase (C18:0)
   H+ + Octadecanoyl-ACP (n-C18:0ACP) + Phosphate → Acyl carrier protein + Octadecanoyl-phosphate (n-C18:0)  (cytosol)
   Genes: WP_019951639.1 and WP_090130118.1

22. Acylphosphatase (C18:0)
   H2O + Octadecanoyl-phosphate (n-C18:0) → 2 H+ + Octadecanoate (n-C18:0) + Phosphate  (cytosol)
   Genes: WP_090130737.1

23. 2-acyl-glycerophospho-ethanolamine acyltransferase (n-C18:0), EC 2.3.1.40
   2-Acyl-sn-glycero-3-phosphoethanolamine (n-C18:0) + ATP + Octadecanoate (n-C18:0) → AMP + Phosphatidylethanolamine (dioctadecanoyl, n-C18:0) + Diphosphate  (cytosol)
   Genes: WP_090131955.1

24. 2-acyl-glycerophospho-glycerol acyltransferase (n-C18:0)
   2-Acyl-sn-glycero-3-phosphoglycerol (n-C18:0) + ATP + Octadecanoate (n-C18:0) → AMP + Phosphatidylglycerol (dioctadecanoyl, n-C18:0) + Diphosphate  (cytosol)
   Genes: WP_090131955.1

25. Acyl-(acyl carrier protein):phosphate acyltransferase (C18:1)
   H+ + Cis-octadec-11-enoyl-[acyl-carrier protein] (n-C18:1) + Phosphate → Acyl carrier protein + Octadecanoyl-phosphate (n-C18:1)  (cytosol)
   Genes: WP_019951639.1 and WP_090130118.1

26. Acylphosphatase (C18:1)
   H2O + Octadecanoyl-phosphate (n-C18:1) → 2 H+ + Octadecenoate (n-C18:1) + Phosphate  (cytosol)
   Genes: WP_090130737.1

27. 2-acyl-glycerophospho-ethanolamine acyltransferase (n-C18:1)
   2-Acyl-sn-glycero-3-phosphoethanolamine (n-C18:1) + ATP + Octadecenoate (n-C18:1) → AMP + Phosphatidylethanolamine (dioctadec-11-enoyl, n-C18:1) + Diphosphate  (cytosol)
   Genes: WP_090131955.1

28. 2-acyl-glycerophospho-glycerol acyltransferase (n-C18:1)
   2-Acyl-sn-glycero-3-phosphoglycerol (n-C18:1) + ATP + Octadecenoate (n-C18:1) → AMP + Phosphatidylglycerol (dioctadec-11-enoyl, n-C18:1) + Diphosphate  (cytosol)
   Genes: WP_090131955.1

29. Aldose reductase (acetol)
   Acetol + H+ + NADH → (R)-Propane-1,2-diol + NAD+  (cytosol)
   Genes: WP_090135575.1

30. Glycerophosphodiester phosphodiesterase (Glycerophosphocholine), EC 3.1.4.46
   Sn-Glycero-3-phosphocholine + H2O → Choline + Glycerol 3-phosphate + H+  (cytosol)
   Genes: WP_090135428.1

31. Glycerol-3-phosphate acyltransferase (C12:0), EC 2.3.1.15
   Dodecanoyl-ACP (n-C12:0ACP) + Glycerol 3-phosphate → 1-dodecanoyl-sn-glycerol 3-phosphate + Acyl carrier protein  (cytosol)
   Genes: WP_090134209.1

32. 1-tetradecanoyl-sn-glycerol 3-phosphate O-acyltransferase (n-C12:0), EC 2.3.1.51
   1-dodecanoyl-sn-glycerol 3-phosphate + Dodecanoyl-ACP (n-C12:0ACP) → Acyl carrier protein + 1,2-didodecanoyl-sn-glycerol 3-phosphate  (cytosol)
   Genes: WP_090131925.1

33. CDP-diacylglycerol synthetase (n-C12:0), EC 2.7.7.41
   CTP + H+ + 1,2-didodecanoyl-sn-glycerol 3-phosphate → CDP-1,2-didodecanoylglycerol + Diphosphate  (cytosol)
   Genes: WP_090131176.1

34. Phosphatidylglycerol synthase (n-C12:0), EC 2.7.8.5
   CDP-1,2-didodecanoylglycerol + Glycerol 3-phosphate → CMP + H+ + Phosphatidylglycerophosphate (didodecanoyl, n-C12:0)  (cytosol)
   Genes: WP_090133919.1

35. Phosphatidylglycerol phosphate phosphatase (n-C14:0), EC 3.1.3.27
   H2O + Phosphatidylglycerophosphate (didodecanoyl, n-C12:0) → Phosphatidylglycerol (didodecanoyl, n-C12:0) + Phosphate  (cytosol)
   Genes: WP_090131545.1

36. Phosphatidylserine syntase (n-C12:0), EC 2.7.8.8
   CDP-1,2-didodecanoylglycerol + L-Serine → CMP + H+ + Phosphatidylserine (didodecanoyl, n-C12:0)  (cytosol)
   Genes: WP_090134979.1

37. Phosphatidylserine decarboxylase (n-C12:0), EC 4.1.1.65
   H+ + Phosphatidylserine (didodecanoyl, n-C12:0) → CO2 + Phosphatidylethanolamine (didodecanoyl, n-C12:0)  (cytosol)
   Genes: WP_090131704.1

38. Phosphatidate phosphatase (n-C12:0)
   H2O + 1,2-didodecanoyl-sn-glycerol 3-phosphate → 1,2-Diacyl-sn-glycerol (didodecanoyl, n-C12:0) + Phosphate  (cytosol)

39. Diacylglycerol kinase (n-C12:0)
   1,2-Diacyl-sn-glycerol (didodecanoyl, n-C12:0) + ATP → ADP + H+ + 1,2-didodecanoyl-sn-glycerol 3-phosphate  (cytosol)
   Genes: WP_090134892.1

40. Glycerol-3-phosphate acyltransferase (C14:0), EC 2.3.1.15
   Glycerol 3-phosphate + Myristoyl-ACP (n-C14:0ACP) → 1-tetradecanoyl-sn-glycerol 3-phosphate + Acyl carrier protein  (cytosol)

41. 1-tetradecanoyl-sn-glycerol 3-phosphate O-acyltransferase (n-C14:0), EC 2.3.1.51
   1-tetradecanoyl-sn-glycerol 3-phosphate + Myristoyl-ACP (n-C14:0ACP) → Acyl carrier protein + 1,2-ditetradecanoyl-sn-glycerol 3-phosphate  (cytosol)
   Genes: WP_090131925.1

42. CDP-diacylglycerol synthetase (n-C14:0), EC 2.7.7.41
   CTP + H+ + 1,2-ditetradecanoyl-sn-glycerol 3-phosphate → CDP-1,2-ditetradecanoylglycerol + Diphosphate  (cytosol)

43. Phosphatidylglycerol synthase (n-C14:0)
   CDP-1,2-ditetradecanoylglycerol + Glycerol 3-phosphate → CMP + H+ + Phosphatidylglycerophosphate (ditetradecanoyl, n-C14:0)  (cytosol)
   Genes: WP_090133919.1

44. Phosphatidylglycerol phosphate phosphatase (n-C14:0)
   H2O + Phosphatidylglycerophosphate (ditetradecanoyl, n-C14:0) → Phosphatidylglycerol (ditetradecanoyl, n-C14:0) + Phosphate  (cytosol)
   Genes: WP_090131545.1

45. Phosphatidylserine syntase (n-C14:0)
   CDP-1,2-ditetradecanoylglycerol + L-Serine → CMP + H+ + Phosphatidylserine (ditetradecanoyl, n-C14:0)  (cytosol)

46. Phosphatidylserine decarboxylase (n-C14:0)
   H+ + Phosphatidylserine (ditetradecanoyl, n-C14:0) → CO2 + Phosphatidylethanolamine (ditetradecanoyl, n-C14:0)  (cytosol)

47. Phosphatidate phosphatase (n-C14:0)
   H2O + 1,2-ditetradecanoyl-sn-glycerol 3-phosphate → 1,2-Diacyl-sn-glycerol (ditetradecanoyl, n-C14:0) + Phosphate  (cytosol)

48. Diacylglycerol kinase (n-C14:0)
   1,2-Diacyl-sn-glycerol (ditetradecanoyl, n-C14:0) + ATP → ADP + H+ + 1,2-ditetradecanoyl-sn-glycerol 3-phosphate  (cytosol)
   Genes: WP_090134892.1

49. Glycerol-3-phosphate acyltransferase (C14:1), EC 2.3.1.15
   Glycerol 3-phosphate + Cis-tetradec-7-enoyl-[acyl-carrier protein] (n-C14:1) → 1-tetradec-7-enoyl-sn-glycerol 3-phosphate + Acyl carrier protein  (cytosol)

50. 1-tetradec-7-enoyl-sn-glycerol 3-phosphate O-acyltransferase (n-C14:1), EC 2.3.1.51
   1-tetradec-7-enoyl-sn-glycerol 3-phosphate + Cis-tetradec-7-enoyl-[acyl-carrier protein] (n-C14:1) → Acyl carrier protein + 1,2-ditetradec-7-enoyl-sn-glycerol 3-phosphate  (cytosol)
   Genes: WP_090131925.1

51. CDP-diacylglycerol synthetase (n-C14:1), EC 2.7.7.41
   CTP + H+ + 1,2-ditetradec-7-enoyl-sn-glycerol 3-phosphate → CDP-1,2-ditetradec-7-enoylglycerol + Diphosphate  (cytosol)

52. Phosphatidylglycerol synthase (n-C14:1)
   CDP-1,2-ditetradec-7-enoylglycerol + Glycerol 3-phosphate → CMP + H+ + Phosphatidylglycerophosphate (ditetradec-7-enoyl, n-C14:1)  (cytosol)
   Genes: WP_090133919.1

53. Phosphatidylglycerol phosphate phosphatase (n-C14:1)
   H2O + Phosphatidylglycerophosphate (ditetradec-7-enoyl, n-C14:1) → Phosphatidylglycerol (ditetradec-7-enoyl, n-C14:1) + Phosphate  (cytosol)
   Genes: WP_090131545.1

54. Phosphatidylserine syntase (n-C14:1)
   CDP-1,2-ditetradec-7-enoylglycerol + L-Serine → CMP + H+ + Phosphatidylserine (ditetradec-7-enoyl, n-C14:1)  (cytosol)

55. Phosphatidylserine decarboxylase (n-C14:1)
   H+ + Phosphatidylserine (ditetradec-7-enoyl, n-C14:1) → CO2 + Phosphatidylethanolamine (ditetradec-7-enoyl, n-C14:1)  (cytosol)

56. Phosphatidate phosphatase (n-C14:1)
   H2O + 1,2-ditetradec-7-enoyl-sn-glycerol 3-phosphate → 1,2-Diacyl-sn-glycerol (ditetradec-7-enoyl, n-C14:1) + Phosphate  (cytosol)

57. Diacylglycerol kinase (n-C14:1)
   1,2-Diacyl-sn-glycerol (ditetradec-7-enoyl, n-C14:1) + ATP → ADP + H+ + 1,2-ditetradec-7-enoyl-sn-glycerol 3-phosphate  (cytosol)
   Genes: WP_090134892.1

58. Glycerol-3-phosphate acyltransferase (C16:0), EC 2.3.1.15
   Glycerol 3-phosphate + Palmitoyl-ACP (n-C16:0ACP) → 1-hexadecanoyl-sn-glycerol 3-phosphate + Acyl carrier protein  (cytosol)
   Genes: WP_090134209.1

59. 1-hexadecanoyl-sn-glycerol 3-phosphate O-acyltransferase (n-C16:0), EC 2.3.1.51
   1-hexadecanoyl-sn-glycerol 3-phosphate + Palmitoyl-ACP (n-C16:0ACP) → Acyl carrier protein + 1,2-dihexadecanoyl-sn-glycerol 3-phosphate  (cytosol)
   Genes: WP_090131925.1 or WP_090132018.1

60. CDP-diacylglycerol synthetase (n-C16:0), EC 2.7.7.41
   CTP + H+ + 1,2-dihexadecanoyl-sn-glycerol 3-phosphate → CDP-1,2-dihexadecanoylglycerol + Diphosphate  (cytosol)
   Genes: WP_090131176.1

61. Phosphatidylglycerol synthase (n-C16:0), EC 2.7.8.5
   CDP-1,2-dihexadecanoylglycerol + Glycerol 3-phosphate → CMP + H+ + Phosphatidylglycerophosphate (dihexadecanoyl, n-C16:0)  (cytosol)
   Genes: WP_090133919.1

62. Phosphatidylglycerol phosphate phosphatase (n-C16:0), EC 3.1.3.27
   H2O + Phosphatidylglycerophosphate (dihexadecanoyl, n-C16:0) → Phosphatidylglycerol (dihexadecanoyl, n-C16:0) + Phosphate  (cytosol)
   Genes: WP_090131545.1

63. Phosphatidylserine syntase (n-C16:0), EC 2.7.8.8
   CDP-1,2-dihexadecanoylglycerol + L-Serine → CMP + H+ + Phosphatidylserine (dihexadecanoyl, n-C16:0)  (cytosol)
   Genes: WP_090134979.1

64. Phosphatidylserine decarboxylase (n-C16:0), EC 4.1.1.65
   H+ + Phosphatidylserine (dihexadecanoyl, n-C16:0) → CO2 + Phosphatidylethanolamine (dihexadecanoyl, n-C16:0)  (cytosol)
   Genes: WP_090131704.1

65. Phosphatidate phosphatase (n-C16:0), EC 3.1.3.4
   H2O + 1,2-dihexadecanoyl-sn-glycerol 3-phosphate → 1,2-Diacyl-sn-glycerol (dihexadecanoyl, n-C16:0) + Phosphate  (cytosol)

66. Diacylglycerol kinase (n-C16:0), EC 2.7.1.107
   1,2-Diacyl-sn-glycerol (dihexadecanoyl, n-C16:0) + ATP → ADP + H+ + 1,2-dihexadecanoyl-sn-glycerol 3-phosphate  (cytosol)
   Genes: WP_090134892.1

67. Glycerol-3-phosphate acyltransferase (C16:1), EC 2.3.1.15
   Glycerol 3-phosphate + Cis-hexadec-9-enoyl-[acyl-carrier protein] (n-C16:1) → 1-hexadec-9-enoyl-sn-glycerol 3-phosphate + Acyl carrier protein  (cytosol)
   Genes: WP_090134209.1

68. 1-hexadec-7-enoyl-sn-glycerol 3-phosphate O-acyltransferase (n-C16:1), EC 2.3.1.51
   1-hexadec-9-enoyl-sn-glycerol 3-phosphate + Cis-hexadec-9-enoyl-[acyl-carrier protein] (n-C16:1) → Acyl carrier protein + 1,2-dihexadec-9-enoyl-sn-glycerol 3-phosphate  (cytosol)
   Genes: WP_090131925.1

69. CDP-diacylglycerol synthetase (n-C16:1), EC 2.7.7.41
   CTP + H+ + 1,2-dihexadec-9-enoyl-sn-glycerol 3-phosphate → CDP-1,2-dihexadec-9-enoylglycerol + Diphosphate  (cytosol)
   Genes: WP_090131176.1

70. Phosphatidylglycerol synthase (n-C16:1), EC 2.7.8.5
   CDP-1,2-dihexadec-9-enoylglycerol + Glycerol 3-phosphate → CMP + H+ + Phosphatidylglycerophosphate (dihexadec-9-enoyl, n-C16:1)  (cytosol)
   Genes: WP_090133919.1

71. Phosphatidylglycerol phosphate phosphatase (n-C16:1), EC 3.1.3.27
   H2O + Phosphatidylglycerophosphate (dihexadec-9-enoyl, n-C16:1) → Phosphatidylglycerol (dihexadec-9-enoyl, n-C16:1) + Phosphate  (cytosol)
   Genes: WP_090131545.1

72. Phosphatidylserine syntase (n-C16:1), EC 2.7.8.8
   CDP-1,2-dihexadec-9-enoylglycerol + L-Serine → CMP + H+ + Phosphatidylserine (dihexadec-9-enoyl, n-C16:1)  (cytosol)
   Genes: WP_090134979.1

73. Phosphatidylserine decarboxylase (n-C16:1), EC 4.1.1.65
   H+ + Phosphatidylserine (dihexadec-9-enoyl, n-C16:1) → CO2 + Phosphatidylethanolamine (dihexadec-9enoyl, n-C16:1)  (cytosol)
   Genes: WP_090131704.1

74. Phosphatidate phosphatase (n-C16:1)
   H2O + 1,2-dihexadec-9-enoyl-sn-glycerol 3-phosphate → 1,2-Diacyl-sn-glycerol (dihexadec-9-enoyl, n-C16:1) + Phosphate  (cytosol)

75. Diacylglycerol kinase (n-C16:1)
   1,2-Diacyl-sn-glycerol (dihexadec-9-enoyl, n-C16:1) + ATP → ADP + H+ + 1,2-dihexadec-9-enoyl-sn-glycerol 3-phosphate  (cytosol)
   Genes: WP_090134892.1

76. Glycerol-3-phosphate acyltransferase (C18:0), EC 2.3.1.15
   Glycerol 3-phosphate + Octadecanoyl-ACP (n-C18:0ACP) → 1-octadecanoyl-sn-glycerol 3-phosphate + Acyl carrier protein  (cytosol)
   Genes: WP_090134209.1

77. 1-octadecanoyl-sn-glycerol 3-phosphate O-acyltransferase (n-C18:0), EC 2.3.1.51
   1-octadecanoyl-sn-glycerol 3-phosphate + Octadecanoyl-ACP (n-C18:0ACP) → Acyl carrier protein + 1,2-dioctadecanoyl-sn-glycerol 3-phosphate  (cytosol)
   Genes: WP_090131925.1

78. CDP-diacylglycerol synthetase (n-C18:0), EC 2.7.7.41
   CTP + H+ + 1,2-dioctadecanoyl-sn-glycerol 3-phosphate → CDP-1,2-dioctadecanoylglycerol + Diphosphate  (cytosol)
   Genes: WP_090131176.1

79. Phosphatidylglycerol synthase (n-C18:0), EC 2.7.8.5
   CDP-1,2-dioctadecanoylglycerol + Glycerol 3-phosphate → CMP + H+ + Phosphatidylglycerophosphate (dioctadecanoyl, n-C18:0)  (cytosol)
   Genes: WP_090133919.1

80. Phosphatidylglycerol phosphate phosphatase (n-C18:0), EC 3.1.3.27
   H2O + Phosphatidylglycerophosphate (dioctadecanoyl, n-C18:0) → Phosphatidylglycerol (dioctadecanoyl, n-C18:0) + Phosphate  (cytosol)
   Genes: WP_090131545.1

81. Phosphatidylserine syntase (n-C18:0), EC 2.7.8.8
   CDP-1,2-dioctadecanoylglycerol + L-Serine → CMP + H+ + Phosphatidylserine (dioctadecanoyl, n-C18:0)  (cytosol)
   Genes: WP_090134979.1

82. Phosphatidylserine decarboxylase (n-C18:0), EC 4.1.1.65
   H+ + Phosphatidylserine (dioctadecanoyl, n-C18:0) → CO2 + Phosphatidylethanolamine (dioctadecanoyl, n-C18:0)  (cytosol)
   Genes: WP_090131704.1

83. Phosphatidate phosphatase (n-C18:0)
   H2O + 1,2-dioctadecanoyl-sn-glycerol 3-phosphate → 1,2-Diacyl-sn-glycerol (dioctadecanoyl, n-C18:0) + Phosphate  (cytosol)

84. Diacylglycerol kinase (n-C18:0)
   1,2-Diacyl-sn-glycerol (dioctadecanoyl, n-C18:0) + ATP → ADP + H+ + 1,2-dioctadecanoyl-sn-glycerol 3-phosphate  (cytosol)
   Genes: WP_090134892.1

85. Glycerol-3-phosphate acyltransferase (C18:1), EC 2.3.1.15
   Glycerol 3-phosphate + Cis-octadec-11-enoyl-[acyl-carrier protein] (n-C18:1) → 1-octadec-11-enoyl-sn-glycerol 3-phosphate + Acyl carrier protein  (cytosol)
   Genes: WP_090134209.1

86. 1-octadec-7-enoyl-sn-glycerol 3-phosphate O-acyltransferase (n-C18:1), EC 2.3.1.51
   1-octadec-11-enoyl-sn-glycerol 3-phosphate + Cis-octadec-11-enoyl-[acyl-carrier protein] (n-C18:1) → Acyl carrier protein + 1,2-dioctadec-11-enoyl-sn-glycerol 3-phosphate  (cytosol)
   Genes: WP_090131925.1

87. CDP-diacylglycerol synthetase (n-C18:1), EC 2.7.7.41
   CTP + H+ + 1,2-dioctadec-11-enoyl-sn-glycerol 3-phosphate → CDP-1,2-dioctadec-11-enoylglycerol + Diphosphate  (cytosol)
   Genes: WP_090131176.1

88. Phosphatidylglycerol synthase (n-C18:1), EC 2.7.8.5
   CDP-1,2-dioctadec-11-enoylglycerol + Glycerol 3-phosphate → CMP + H+ + Phosphatidylglycerophosphate (dioctadec-11-enoyl, n-C18:1)  (cytosol)
   Genes: WP_090133919.1

89. Phosphatidylglycerol phosphate phosphatase (n-C18:1), EC 3.1.3.27
   H2O + Phosphatidylglycerophosphate (dioctadec-11-enoyl, n-C18:1) → Phosphatidylglycerol (dioctadec-11-enoyl, n-C18:1) + Phosphate  (cytosol)
   Genes: WP_090131545.1

90. Phosphatidylserine syntase (n-C18:1), EC 2.7.8.8
   CDP-1,2-dioctadec-11-enoylglycerol + L-Serine → CMP + H+ + Phosphatidylserine (dioctadec-11-enoyl, n-C18:1)  (cytosol)
   Genes: WP_090134979.1

91. Phosphatidylserine decarboxylase (n-C18:1), EC 4.1.1.65
   H+ + Phosphatidylserine (dioctadec-11-enoyl, n-C18:1) → CO2 + Phosphatidylethanolamine (dioctadec-11-enoyl, n-C18:1)  (cytosol)
   Genes: WP_090131704.1